MapMan bin: Protein modification > cysteine disulfide formation > apoplast
Species: Elaeis guineensis
Database: MapMan bin assignment (PLAZA 5.0)
Identifier: 18.12.4
Parent bin: Protein modification > cysteine disulfide formation
Child terms with annotated genes: Protein modification > cysteine disulfide formation > apoplast > atypical quiescin sulfhydryl oxidase (QSOX) (2)

Protein modification > cysteine disulfide formation > apoplast > atypical quiescin sulfhydryl oxidase (QSOX) (2):
- p5.00_sc00008_p0151
- p5.00_sc00061_p0034
